Gut microbiome atlas model msp_0850: Xylene degradation
Organism: unclassified Clostridiales 5 (metagenomic species pangenome msp_0850)
4 reactions.
The model file names no subsystems; reactions are grouped by the subsystem or pathway that their identifiers have in BiGG, VMH, KEGG or MetaCyc, so a group may be only a fragment of its pathway.

1. benzoate 1,2-dioxygenase (rxn03602), EC 1.14.12.-, 1.14.12.10
   NADH + O2 + H+ + Toluate => NAD + 4-Methylcyclohexa-3,5-diene-1,2-cis-diol-1-carboxylic acid  (cytosol)

2. rxn03603, EC 1.14.12.-
   NADPH + O2 + H+ + Toluate => NADP + 4-Methylcyclohexa-3,5-diene-1,2-cis-diol-1-carboxylic acid  (cytosol)

3. rxn03728, EC 1.14.12.-
   NADH + O2 + H+ + o-Toluate => NAD + 1,2-Dihydroxy-6-methylcyclohexa-3,5-dienecarboxylate  (cytosol)

4. benzoate 1,2-dioxygenase (rxn03936), EC 1.14.12.-, 1.14.12.10
   NADH + O2 + H+ + m-toluate => NAD + 1,2-Dihydroxy-3-methylcyclohexa-3,5-dienecarboxylate  (cytosol)